Gap junction trafficking

Organism: Bos taurus
Source: Reactome R-BTA-190828

Inferred computationally, by protein orthology, from the curated human pathway; names of forms and residue numbers follow that pathway's proteins.

Parent pathway: Gap junction trafficking and regulation
Contains the pathways:
- Gap junction assembly (followed by: Gap junction degradation)
- Gap junction degradation

PMID: 15033576, 16761954, 8522583

Participating genes (sub-pathways included) (25): A0A3Q1MSP7, AP2M1, CLTA, CLTB, CLTC, DAB2, DNM1, E1BF19, GJA1, GJA10, GJA3, GJA4, GJA5, GJA8, GJA9, GJB1, GJB2, GJB3, GJB4, GJB5, GJB6, GJC1, GJC2, GJD2, MYO6